52773.3 (emmamglass/PATHGENN): Exchange and demand reactions
Organism: Schaalia meyeri
47 reactions.

Boundary reactions, extracellular, both ways: Pyridoxol; Fe2+; L-Alanine; Riboflavin; Phosphate; L-Leucine; L-Lysine; Mg; L-Arginine; L-Histidine; Thyminose; Nicotinamide; Folate; HYXN; L-Glutamate; L-Cysteine; PAN; L-Valine; L-Tyrosine; L-Proline; Co2+; Cytosine; L-Isoleucine; Cl-; BIOT; Ca2+; Mn2+; L-Tryptophan; Na+; K+; H2O; L-Methionine; L-Asparagine; L-Aspartate; L-Glutamine; Glycine; L-Phenylalanine; L-Serine; L-Threonine; D-Glucose.

Boundary reactions, cytosol, both ways: Nitrate; Oxaloacetate; Sulfate; CoproporphyrinogenIII; (2R)-2,3-bis(octadecanoyloxy)propyl phosphate; N2.

Boundary reactions, cytosol, leaves the system: Biomass.